NAD(+) biosynthesis in Aeriscardovia aeriphila

Class: Cofactor biosynthesis. Proteins placed by automatic annotation (unreviewed entries).

Sub-pathway: nicotinate D-ribonucleotide from nicotinate
Step 1 of 1: nicotinate phosphoribosyltransferase (EC 6.3.4.21). Genes: AEAE_0056 (A0A261FC64)
  5-phospho-alpha-D-ribose 1-diphosphate + nicotinate + ATP + H2O = nicotinate beta-D-ribonucleotide + ADP + phosphate + diphosphate [RHEA:36163]

Sub-pathway: deamido-NAD(+) from nicotinate D-ribonucleotide
Step 1 of 1: nicotinate-nucleotide adenylyltransferase (EC 2.7.7.18). Genes: nadD (AEAE_0320, A0A261F9M9)
  nicotinate beta-D-ribonucleotide + ATP + H(+) = deamido-NAD(+) + diphosphate [RHEA:22860]

Sub-pathway: NAD(+) from deamido-NAD(+) (L-Gln route)
Step 1 of 1: NAD(+) synthase (glutamine-hydrolyzing) (EC 6.3.5.1). Genes: nadE (AEAE_0611, A0A261FAX5)
  deamido-NAD(+) + L-glutamine + ATP + H2O = L-glutamate + AMP + diphosphate + NAD(+) + H(+) [RHEA:24384]
